F511_35322 targets (part 1 of 2)
Dorcoceras hygrometricum, PlantRegMap

Method: promoter scan with the factor's binding motif, no further support

Genes with the motif in their promoter (2767):
F511_00032, F511_00044, F511_00065, F511_00125, F511_00134, F511_00148, F511_00149, F511_00152, F511_00156, F511_00161, F511_00164, F511_00207, F511_00310, F511_00330, F511_00516, F511_00563, F511_00598, F511_00611, F511_00619, F511_00655, F511_00668, F511_00692, F511_00718, F511_00728, F511_00743,
F511_00750, F511_00763, F511_00765, F511_00778, F511_00785, F511_00813, F511_00861, F511_00917, F511_00920, F511_00924, F511_01030, F511_01055, F511_01144, F511_01157, F511_01163, F511_01175, F511_01181, F511_01182, F511_01184, F511_01195, F511_01209, F511_01223, F511_01230, F511_01239, F511_01271,
F511_01355, F511_01476, F511_01546, F511_01577, F511_01620, F511_01623, F511_01627, F511_01663, F511_01724, F511_01779, F511_01849, F511_01879, F511_01894, F511_01917, F511_01930, F511_01931, F511_01948, F511_01962, F511_02001, F511_02002, F511_02014, F511_02023, F511_02024, F511_02032, F511_02063,
F511_02102, F511_02127, F511_02132, F511_02201, F511_02209, F511_02212, F511_02254, F511_02268, F511_02272, F511_02298, F511_02345, F511_02347, F511_02349, F511_02350, F511_02351, F511_02352, F511_02353, F511_02354, F511_02355, F511_02356, F511_02357, F511_02359, F511_02361, F511_02362, F511_02364,
F511_02365, F511_02366, F511_02368, F511_02369, F511_02370, F511_02371, F511_02373, F511_02375, F511_02376, F511_02378, F511_02380, F511_02381, F511_02382, F511_02384, F511_02388, F511_02389, F511_02391, F511_02392, F511_02395, F511_02398, F511_02399, F511_02400, F511_02404, F511_02406, F511_02407,
F511_02408, F511_02409, F511_02410, F511_02411, F511_02413, F511_02414, F511_02415, F511_02416, F511_02420, F511_02421, F511_02422, F511_02423, F511_02424, F511_02425, F511_02441, F511_02443, F511_02469, F511_02500, F511_02505, F511_02506, F511_02528, F511_02547, F511_02599, F511_02607, F511_02638,
F511_02645, F511_02652, F511_02658, F511_02674, F511_02676, F511_02743, F511_02774, F511_02799, F511_02801, F511_02814, F511_02854, F511_02922, F511_02978, F511_02988, F511_03039, F511_03072, F511_03111, F511_03155, F511_03159, F511_03195, F511_03217, F511_03219, F511_03228, F511_03253, F511_03256,
F511_03301, F511_03369, F511_03376, F511_03389, F511_03392, F511_03398, F511_03410, F511_03411, F511_03426, F511_03451, F511_03497, F511_03498, F511_03511, F511_03545, F511_03546, F511_03561, F511_03565, F511_03589, F511_03609, F511_03630, F511_03647, F511_03663, F511_03680, F511_03707, F511_03719,
F511_03735, F511_03763, F511_03815, F511_03919, F511_03983, F511_04013, F511_04019, F511_04026, F511_04066, F511_04077, F511_04092, F511_04099, F511_04111, F511_04143, F511_04144, F511_04239, F511_04257, F511_04284, F511_04285, F511_04287, F511_04288, F511_04290, F511_04291, F511_04294, F511_04295,
F511_04298, F511_04299, F511_04300, F511_04306, F511_04307, F511_04308, F511_04311, F511_04312, F511_04313, F511_04314, F511_04315, F511_04317, F511_04318, F511_04319, F511_04321, F511_04322, F511_04323, F511_04324, F511_04326, F511_04328, F511_04331, F511_04334, F511_04336, F511_04337, F511_04338,
F511_04419, F511_04446, F511_04452, F511_04462, F511_04477, F511_04478, F511_04491, F511_04495, F511_04510, F511_04515, F511_04519, F511_04571, F511_04594, F511_04610, F511_04618, F511_04658, F511_04664, F511_04712, F511_04719, F511_04722, F511_04723, F511_04742, F511_04764, F511_04775, F511_04777,
F511_04816, F511_04825, F511_04840, F511_04876, F511_04896, F511_04920, F511_04935, F511_04960, F511_05022, F511_05026, F511_05124, F511_05140, F511_05278, F511_05303, F511_05314, F511_05322, F511_05326, F511_05349, F511_05366, F511_05384, F511_05414, F511_05428, F511_05509, F511_05607, F511_05612,
F511_05622, F511_05625, F511_05633, F511_05637, F511_05679, F511_05680, F511_05696, F511_05701, F511_05727, F511_05732, F511_05745, F511_05766, F511_05771, F511_05773, F511_05844, F511_05889, F511_05905, F511_05939, F511_06068, F511_06073, F511_06112, F511_06136, F511_06143, F511_06151, F511_06176,
F511_06209, F511_06227, F511_06232, F511_06233, F511_06257, F511_06261, F511_06275, F511_06284, F511_06290, F511_06353, F511_06371, F511_06381, F511_06391, F511_06422, F511_06434, F511_06506, F511_06530, F511_06531, F511_06540, F511_06559, F511_06579, F511_06587, F511_06606, F511_06627, F511_06670,
F511_06679, F511_06703, F511_06706, F511_06779, F511_06865, F511_06880, F511_06888, F511_06898, F511_06899, F511_06930, F511_06935, F511_06946, F511_06956, F511_06957, F511_06991, F511_07014, F511_07056, F511_07064, F511_07135, F511_07136, F511_07200, F511_07210, F511_07225, F511_07249, F511_07255,
F511_07302, F511_07309, F511_07340, F511_07353, F511_07374, F511_07379, F511_07403, F511_07452, F511_07483, F511_07499, F511_07518, F511_07522, F511_07593, F511_07635, F511_07666, F511_07672, F511_07711, F511_07769, F511_07789, F511_07865, F511_07899, F511_07919, F511_07921, F511_07928, F511_08025,
F511_08026, F511_08027, F511_08028, F511_08029, F511_08030, F511_08031, F511_08035, F511_08037, F511_08038, F511_08040, F511_08041, F511_08043, F511_08045, F511_08046, F511_08047, F511_08048, F511_08050, F511_08051, F511_08052, F511_08053, F511_08055, F511_08057, F511_08060, F511_08063, F511_08074,
F511_08078, F511_08079, F511_08080, F511_08081, F511_08082, F511_08083, F511_08084, F511_08085, F511_08088, F511_08089, F511_08091, F511_08092, F511_08093, F511_08096, F511_08097, F511_08098, F511_08099, F511_08100, F511_08101, F511_08103, F511_08104, F511_08106, F511_08107, F511_08108, F511_08109,
F511_08110, F511_08111, F511_08112, F511_08114, F511_08115, F511_08117, F511_08118, F511_08119, F511_08121, F511_08122, F511_08124, F511_08125, F511_08126, F511_08127, F511_08128, F511_08129, F511_08254, F511_08294, F511_08296, F511_08336, F511_08339, F511_08342, F511_08351, F511_08360, F511_08383,
F511_08413, F511_08419, F511_08489, F511_08492, F511_08494, F511_08495, F511_08496, F511_08501, F511_08502, F511_08503, F511_08504, F511_08505, F511_08506, F511_08510, F511_08512, F511_08513, F511_08517, F511_08520, F511_08521, F511_08522, F511_08524, F511_08525, F511_08526, F511_08529, F511_08530,
F511_08531, F511_08532, F511_08533, F511_08536, F511_08538, F511_08539, F511_08540, F511_08541, F511_08574, F511_08600, F511_08602, F511_08663, F511_08665, F511_08686, F511_08698, F511_08708, F511_08825, F511_08864, F511_08870, F511_08887, F511_08891, F511_08925, F511_08927, F511_08970, F511_08973,
F511_09056, F511_09090, F511_09093, F511_09110, F511_09129, F511_09183, F511_09236, F511_09268, F511_09272, F511_09295, F511_09317, F511_09333, F511_09359, F511_09360, F511_09361, F511_09364, F511_09365, F511_09366, F511_09367, F511_09368, F511_09369, F511_09371, F511_09372, F511_09373, F511_09374,
F511_09376, F511_09377, F511_09380, F511_09383, F511_09385, F511_09388, F511_09389, F511_09390, F511_09391, F511_09393, F511_09394, F511_09396, F511_09397, F511_09398, F511_09399, F511_09400, F511_09403, F511_09404, F511_09405, F511_09408, F511_09421, F511_09438, F511_09441, F511_09445, F511_09447,
F511_09448, F511_09449, F511_09452, F511_09453, F511_09454, F511_09457, F511_09458, F511_09462, F511_09464, F511_09525, F511_09546, F511_09548, F511_09579, F511_09591, F511_09652, F511_09657, F511_09676, F511_09703, F511_09718, F511_09723, F511_09726, F511_09793, F511_09819, F511_09828, F511_09863,
F511_09865, F511_09926, F511_09995, F511_10002, F511_10003, F511_10016, F511_10017, F511_10027, F511_10040, F511_10049, F511_10053, F511_10054, F511_10058, F511_10086, F511_10139, F511_10148, F511_10152, F511_10172, F511_10209, F511_10211, F511_10212, F511_10299, F511_10334, F511_10354, F511_10358,
F511_10453, F511_10460, F511_10490, F511_10501, F511_10552, F511_10574, F511_10575, F511_10601, F511_10634, F511_10651, F511_10660, F511_10691, F511_10800, F511_10802, F511_10806, F511_10808, F511_10876, F511_10905, F511_10922, F511_10941, F511_10955, F511_10992, F511_10994, F511_11006, F511_11019,
F511_11031, F511_11063, F511_11070, F511_11075, F511_11210, F511_11223, F511_11245, F511_11255, F511_11270, F511_11277, F511_11313, F511_11416, F511_11460, F511_11461, F511_11513, F511_11520, F511_11523, F511_11530, F511_11538, F511_11549, F511_11573, F511_11603, F511_11655, F511_11682, F511_11707,
F511_11714, F511_11733, F511_11746, F511_11764, F511_11765, F511_11793, F511_11837, F511_11897, F511_11923, F511_11936, F511_11958, F511_12002, F511_12010, F511_12011, F511_12017, F511_12052, F511_12131, F511_12216, F511_12254, F511_12268, F511_12284, F511_12286, F511_12288, F511_12305, F511_12306,
F511_12333, F511_12337, F511_12362, F511_12395, F511_12402, F511_12416, F511_12418, F511_12428, F511_12440, F511_12492, F511_12500, F511_12534, F511_12546, F511_12547, F511_12551, F511_12584, F511_12611, F511_12635, F511_12670, F511_12688, F511_12735, F511_12770, F511_12823, F511_12835, F511_12841,
F511_12941, F511_13078, F511_13087, F511_13095, F511_13106, F511_13120, F511_13131, F511_13250, F511_13291, F511_13307, F511_13318, F511_13322, F511_13342, F511_13353, F511_13375, F511_13403, F511_13404, F511_13418, F511_13419, F511_13429, F511_13446, F511_13516, F511_13570, F511_13589, F511_13601,
F511_13619, F511_13630, F511_13640, F511_13654, F511_13702, F511_13728, F511_13740, F511_13752, F511_13773, F511_13775, F511_13783, F511_13784, F511_13827, F511_13830, F511_13843, F511_13846, F511_13872, F511_13882, F511_13939, F511_13958, F511_13983, F511_14014, F511_14074, F511_14086, F511_14088,
F511_14144, F511_14148, F511_14216, F511_14294, F511_14343, F511_14356, F511_14372, F511_14381, F511_14430, F511_14442, F511_14447, F511_14449, F511_14476, F511_14478, F511_14499, F511_14502, F511_14507, F511_14534, F511_14537, F511_14584, F511_14632, F511_14675, F511_14679, F511_14690, F511_14744,
F511_14746, F511_14750, F511_14751, F511_14787, F511_14858, F511_14980, F511_14982, F511_14992, F511_15027, F511_15037, F511_15059, F511_15096, F511_15097, F511_15117, F511_15145, F511_15150, F511_15154, F511_15194, F511_15218, F511_15220, F511_15253, F511_15255, F511_15287, F511_15304, F511_15332,
F511_15357, F511_15407, F511_15470, F511_15472, F511_15518, F511_15544, F511_15546, F511_15547, F511_15548, F511_15549, F511_15550, F511_15553, F511_15554, F511_15555, F511_15556, F511_15559, F511_15560, F511_15561, F511_15564, F511_15565, F511_15567, F511_15568, F511_15569, F511_15570, F511_15571,
F511_15573, F511_15574, F511_15577, F511_15578, F511_15579, F511_15668, F511_15675, F511_15695, F511_15734, F511_15736, F511_15746, F511_15747, F511_15753, F511_15779, F511_15780, F511_15784, F511_15795, F511_15797, F511_15825, F511_15828, F511_15843, F511_15847, F511_15856, F511_15882, F511_15896,
F511_15957, F511_15987, F511_16027, F511_16034, F511_16039, F511_16092, F511_16108, F511_16109, F511_16110, F511_16145, F511_16146, F511_16147, F511_16175, F511_16179, F511_16198, F511_16199, F511_16200, F511_16203, F511_16204, F511_16206, F511_16208, F511_16209, F511_16211, F511_16212, F511_16218,
F511_16219, F511_16221, F511_16223, F511_16227, F511_16228, F511_16237, F511_16317, F511_16384, F511_16414, F511_16415, F511_16417, F511_16442, F511_16513, F511_16552, F511_16563, F511_16572, F511_16592, F511_16641, F511_16706, F511_16714, F511_16732, F511_16746, F511_16786, F511_16797, F511_16821,
F511_16835, F511_16838, F511_16876, F511_16901, F511_16933, F511_16934, F511_16935, F511_16939, F511_16972, F511_16973, F511_16983, F511_16984, F511_17074, F511_17075, F511_17090, F511_17110, F511_17117, F511_17125, F511_17162, F511_17187, F511_17192, F511_17220, F511_17265, F511_17271, F511_17298,
F511_17339, F511_17373, F511_17384, F511_17400, F511_17430, F511_17464, F511_17468, F511_17472, F511_17487, F511_17496, F511_17510, F511_17537, F511_17565, F511_17613, F511_17644, F511_17680, F511_17750, F511_17849, F511_17864, F511_17907, F511_17925, F511_17932, F511_17961, F511_18013, F511_18021,
F511_18022, F511_18036, F511_18051, F511_18091, F511_18101, F511_18109, F511_18118, F511_18142, F511_18148, F511_18149, F511_18168, F511_18194, F511_18204, F511_18247, F511_18272, F511_18295, F511_18316, F511_18326, F511_18350, F511_18371, F511_18376, F511_18396, F511_18431, F511_18436, F511_18442,
F511_18463, F511_18474, F511_18533, F511_18547, F511_18548, F511_18624, F511_18669, F511_18678, F511_18792, F511_18802, F511_18806, F511_18814, F511_18830, F511_18842, F511_18863, F511_18864, F511_18919, F511_18941, F511_18965, F511_18980, F511_18984, F511_19040, F511_19104, F511_19133, F511_19156,
F511_19159, F511_19174, F511_19186, F511_19227, F511_19242, F511_19244, F511_19258, F511_19268, F511_19289, F511_19297, F511_19310, F511_19346, F511_19354, F511_19379, F511_19388, F511_19399, F511_19406, F511_19418, F511_19475, F511_19483, F511_19484, F511_19493, F511_19496, F511_19501, F511_19512,
F511_19548, F511_19574, F511_19576, F511_19578, F511_19579, F511_19580, F511_19581, F511_19584, F511_19585, F511_19599, F511_19649, F511_19662, F511_19674, F511_19677, F511_19678, F511_19681, F511_19683, F511_19685, F511_19690, F511_19709, F511_19726, F511_19740, F511_19747, F511_19755, F511_19774,
F511_19800, F511_19822, F511_19834, F511_19885, F511_19965, F511_19994, F511_19999, F511_20021, F511_20027, F511_20032, F511_20039, F511_20080, F511_20097, F511_20125, F511_20155, F511_20170, F511_20175, F511_20185, F511_20191, F511_20302, F511_20365, F511_20407, F511_20449, F511_20455, F511_20461,
F511_20475, F511_20518, F511_20523, F511_20533, F511_20535, F511_20543, F511_20549, F511_20564, F511_20583, F511_20585, F511_20610, F511_20625, F511_20649, F511_20667, F511_20695, F511_20778, F511_20817, F511_20853, F511_20857, F511_20860, F511_20892, F511_20907, F511_20948, F511_20966, F511_20994,
F511_20997, F511_21054, F511_21068, F511_21069, F511_21070, F511_21076, F511_21079, F511_21110, F511_21120, F511_21137, F511_21157, F511_21166, F511_21213, F511_21236, F511_21238, F511_21250, F511_21266, F511_21269, F511_21285, F511_21296, F511_21309, F511_21313, F511_21368, F511_21375, F511_21457,
F511_21478, F511_21493, F511_21496, F511_21518, F511_21523, F511_21545, F511_21546, F511_21548, F511_21555, F511_21592, F511_21605, F511_21616, F511_21622, F511_21627, F511_21643, F511_21693, F511_21695, F511_21700, F511_21726, F511_21769, F511_21774, F511_21783, F511_21816, F511_21834, F511_21859,
F511_21897, F511_21901, F511_21943, F511_21949, F511_22057, F511_22076, F511_22091, F511_22111, F511_22114, F511_22170, F511_22218, F511_22223, F511_22257, F511_22262, F511_22282, F511_22312, F511_22318, F511_22333, F511_22352, F511_22355, F511_22417, F511_22436, F511_22451, F511_22480, F511_22481,
F511_22507, F511_22511, F511_22521, F511_22544, F511_22547, F511_22571, F511_22645, F511_22674, F511_22687, F511_22695, F511_22719, F511_22754, F511_22756, F511_22765, F511_22780, F511_22785, F511_22837, F511_22860, F511_22878, F511_22908, F511_22927, F511_22952, F511_22954, F511_22984, F511_23018,
F511_23027, F511_23045, F511_23069, F511_23079, F511_23095, F511_23105, F511_23205, F511_23212, F511_23217, F511_23226, F511_23234, F511_23248, F511_23258, F511_23309, F511_23340, F511_23356, F511_23385, F511_23403, F511_23410, F511_23416, F511_23435, F511_23439, F511_23476, F511_23478, F511_23524,
F511_23534, F511_23537, F511_23559, F511_23618, F511_23627, F511_23669, F511_23686, F511_23688, F511_23712, F511_23736, F511_23738, F511_23786, F511_23828, F511_23846, F511_23866, F511_23902, F511_23920, F511_23931, F511_23950, F511_23971, F511_23976, F511_23989, F511_24074, F511_24102, F511_24104,
F511_24123, F511_24125, F511_24145, F511_24159, F511_24164, F511_24175, F511_24183, F511_24231, F511_24237, F511_24253, F511_24273, F511_24274, F511_24275, F511_24277, F511_24278, F511_24279, F511_24280, F511_24281, F511_24282, F511_24283, F511_24285, F511_24286, F511_24287, F511_24333, F511_24344,
F511_24345, F511_24361, F511_24366, F511_24376, F511_24403, F511_24414, F511_24461, F511_24464, F511_24467, F511_24472, F511_24476, F511_24499, F511_24515, F511_24564, F511_24585, F511_24592, F511_24596, F511_24660, F511_24713, F511_24717, F511_24736, F511_24750, F511_24791, F511_24797, F511_24822,
F511_24823, F511_24825, F511_24829, F511_24842, F511_24855, F511_24856, F511_24863, F511_24876, F511_24880, F511_24895, F511_24899, F511_24901, F511_24916, F511_24918, F511_24919, F511_24935, F511_24980, F511_25047, F511_25064, F511_25070, F511_25094, F511_25108, F511_25128, F511_25139, F511_25190,
F511_25191, F511_25192, F511_25193, F511_25195, F511_25198, F511_25200, F511_25201, F511_25204, F511_25205, F511_25207, F511_25208, F511_25209, F511_25210, F511_25211, F511_25212, F511_25242, F511_25250, F511_25284, F511_25288, F511_25291, F511_25318, F511_25338, F511_25351, F511_25354, F511_25465,
F511_25484, F511_25485, F511_25546, F511_25563, F511_25567, F511_25629, F511_25651, F511_25663, F511_25710, F511_25764, F511_25765, F511_25779, F511_25839, F511_25855, F511_25885, F511_26077, F511_26107, F511_26111, F511_26136, F511_26183, F511_26184, F511_26220, F511_26223, F511_26252, F511_26256
